MapMan bin: Lipid metabolism > lipid degradation > fatty acid degradation > alternative beta-oxidation
Species: Oryza brachyantha
Database: MapMan bin assignment (PLAZA 5.0)
Identifier: 5.7.3.3
Parent bin: Lipid metabolism > lipid degradation > fatty acid degradation
Child terms with annotated genes: Lipid metabolism > lipid degradation > fatty acid degradation > alternative beta-oxidation > monofunctional enoyl-CoA hydratase (1); Lipid metabolism > lipid degradation > fatty acid degradation > alternative beta-oxidation > monofunctionial hydroxyacyl-CoA dehydrogenase (1)

Lipid metabolism > lipid degradation > fatty acid degradation > alternative beta-oxidation > monofunctional enoyl-CoA hydratase (1):
OB09G24900

Lipid metabolism > lipid degradation > fatty acid degradation > alternative beta-oxidation > monofunctionial hydroxyacyl-CoA dehydrogenase (1):
- LOC102709857 (probable acyl-CoA dehydrogenase IBR3)
